Pathway: beta-Lactam resistance - Aliarcobacter lanthieri
KEGG pathway alan01501
Organism: Aliarcobacter lanthieri (Prokaryotes > Bacteria > Campylobacterota > Aliarcobacter)
Derived from the reference map by orthology, which does not show that the pathway is active here.
Class: Human Diseases > Drug resistance: antimicrobial

Interactions and regulation (reference wiring, genes placed by orthology):
beta-Lactam antibiotics inhibits pbpA, mrdA, ftsI and the complex of ALANTH_0790 [acrB]/ALANTH_2198 [acrB] + ALANTH_0791 [acrA]/ALANTH_2197 [acrA] + ALANTH_0688 [tolC] group (ALANTH_0688 [tolC], ALANTH_0792 [tolC], ALANTH_1413 [tolC], ALANTH_2199 [oprM]).
beta-Lactam antibiotics indirectly activates ALANTH_0381 [ampG]/ALANTH_0388 [ampG]/ALANTH_1950 [ampG].
ALANTH_0381 [ampG]/ALANTH_0388 [ampG]/ALANTH_1950 [ampG] indirectly activates ALANTH_0995 [nagZ].

Genes:
ALANTH_0381: major facilitator superfamily transporter [K08218]
ALANTH_0388: major facilitator superfamily transporter [K08218]
ALANTH_1950: major facilitator superfamily transporter [K08218]
ALANTH_0995: glycosyl hydrolase, family 3 [K01207; EC 3.2.1.52]
ALANTH_0791: RND family efflux system, membrane fusion protein [K03585]
ALANTH_2197: RND family efflux system, membrane fusion protein [K03585]
ALANTH_0790: RND family efflux system, inner membrane transporter, AcrB family [K18138]
ALANTH_2198: RND family efflux system, inner membrane transporter, AcrB family [K18138]
ALANTH_2199: RND family efflux system, outer membrane channel protein, TolC family [K18139]
ALANTH_0688: RND family efflux system, outer membrane channel protein, TolC family [K12340]
ALANTH_0792: RND family efflux system, outer membrane channel protein, TolC family [K12340]
ALANTH_1413: RND family efflux system, outer membrane channel protein, TolC family [K12340]
pbpA (ALANTH_1829): penicillin-binding protein 1A [K05366; EC 2.4.99.28, 3.4.16.4]
mrdA (ALANTH_1410): penicillin-binding protein 2 [K05515; EC 3.4.16.4]
ftsI (ALANTH_1838): cell division protein FtsI / penicillin-binding protein [K03587; EC 3.4.16.4]
